N-acetylmuramate degradation in Vasconcelosia minhoensis LEGE 07310

Class: Amino-sugar metabolism. Proteins placed by automatic annotation (unreviewed entries).

Member: N-acetylmuramic acid 6-phosphate etherase (EC 4.2.1.126). Genes: murQ (IQ241_20635, A0A8J7DS37)
  N-acetyl-D-muramate 6-phosphate + H2O = N-acetyl-D-glucosamine 6-phosphate + (R)-lactate [RHEA:26410]
